Fatty acid elongation in Pseudomonas knackmussii B13
Subsystem of KBase model GCF_000689415.1, a genome-scale metabolic model of Pseudomonas knackmussii B13. It holds 18 reactions and 26 genes.
The model file names no subsystems; reactions are grouped by the subsystem or pathway that their identifiers have in BiGG, VMH, KEGG or MetaCyc, so a group may be only a fragment of its pathway.

- NAD + (S)-3-Hydroxyhexadecanoyl-CoA ⇌ NADH + H+ + 3-Oxopalmitoyl-CoA in the cytosol. (S)-3-Hydroxyhexadecanoyl-CoA:NAD+ oxidoreductase (EC 1.1.1.211, 1.1.1.35), encoded by PKB_RS28425 and PKB_RS15405 and PKB_RS20640 and PKB_RS00220 and PKB_RS09455 and PKB_RS27220 and PKB_RS00245 and PKB_RS18685.
- Acetyl-CoA + Myristoyl-CoA ⇌ CoA + 3-Oxopalmitoyl-CoA in the cytosol. myristoyl-CoA:acetylCoA C-myristoyltransferase (EC 2.3.1.155, 2.3.1.16), encoded by PKB_RS19655 and PKB_RS20915 and PKB_RS22915 and PKB_RS15540 and PKB_RS09450 and PKB_RS13975 and PKB_RS15400 and PKB_RS25170 and PKB_RS24395 and PKB_RS18680 and PKB_RS20980.
- Acetyl-CoA + Hexanoyl-CoA ⇌ CoA + 3-Oxooctanoyl-CoA in the cytosol. Hexanoyl-CoA:acetyl-CoA C-acyltransferase (EC 2.3.1.16), encoded by PKB_RS19655 and PKB_RS20915 and PKB_RS22915 and PKB_RS15540 and PKB_RS09450 and PKB_RS13975 and PKB_RS15400 and PKB_RS25170 and PKB_RS18680 and PKB_RS24395 and PKB_RS20980.
- NAD + (S)-Hydroxyoctanoyl-CoA ⇌ NADH + H+ + 3-Oxooctanoyl-CoA in the cytosol. (S)-Hydroxyoctanoyl-CoA:NAD+ oxidoreductase (EC 1.1.1.211, 1.1.1.35), encoded by PKB_RS28425 and PKB_RS20640 and PKB_RS15405 and PKB_RS00220 and PKB_RS09455 and PKB_RS27220 and PKB_RS00245 and PKB_RS18685.
- (S)-Hydroxydecanoyl-CoA ⇌ H2O + (2E)-Decenoyl-CoA in the cytosol. (S)-Hydroxydecanoyl-CoA hydro-lyase (EC 4.2.1.17, 4.2.1.74), encoded by PKB_RS22700 and PKB_RS04530 and PKB_RS27220 and PKB_RS20995 and PKB_RS05845 and PKB_RS00590 and PKB_RS21005 and PKB_RS00245 and PKB_RS18685.
- (S)-3-Hydroxydodecanoyl-CoA ⇌ H2O + (2E)-Dodecenoyl-CoA in the cytosol. (S)-3-Hydroxydodecanoyl-CoA hydro-lyase (EC 4.2.1.17, 4.2.1.74), encoded by PKB_RS22700 and PKB_RS04530 and PKB_RS00590 and PKB_RS20995 and PKB_RS05845 and PKB_RS27220 and PKB_RS21005 and PKB_RS00245 and PKB_RS18685.
- NAD + (S)-3-Hydroxytetradecanoyl-CoA ⇌ NADH + H+ + 3-Oxotetradecanoyl-CoA in the cytosol. (S)-3-Hydroxytetradecanoyl-CoA:NAD+ oxidoreductase (EC 1.1.1.211, 1.1.1.35), encoded by PKB_RS28425 and PKB_RS20640 and PKB_RS15405 and PKB_RS00220 and PKB_RS09455 and PKB_RS27220 and PKB_RS00245 and PKB_RS18685.
- Acetyl-CoA + Lauroyl-CoA ⇌ CoA + 3-Oxotetradecanoyl-CoA in the cytosol. Lauroyl-CoA:acetyl-CoA C-acyltransferase (EC 2.3.1.16), encoded by PKB_RS19655 and PKB_RS20915 and PKB_RS22915 and PKB_RS15540 and PKB_RS13975 and PKB_RS09450 and PKB_RS15400 and PKB_RS25170 and PKB_RS18680 and PKB_RS24395 and PKB_RS20980.
- (S)-3-Hydroxyhexadecanoyl-CoA ⇌ H2O + (2E)-Hexadecenoyl-CoA in the cytosol. (S)-3-Hydroxyhexadecanoyl-CoA hydro-lyase (EC 4.2.1.17, 4.2.1.74), encoded by PKB_RS22700 and PKB_RS04530 and PKB_RS00590 and PKB_RS20995 and PKB_RS05845 and PKB_RS27220 and PKB_RS21005 and PKB_RS00245 and PKB_RS18685.
- NAD + (S)-Hydroxydecanoyl-CoA ⇌ NADH + H+ + 3-Oxodecanoyl-CoA in the cytosol. (S)-Hydroxydecanoyl-CoA:NAD+ oxidoreductase (EC 1.1.1.211, 1.1.1.35), encoded by PKB_RS28425 and PKB_RS15405 and PKB_RS20640 and PKB_RS00220 and PKB_RS09455 and PKB_RS27220 and PKB_RS00245 and PKB_RS18685.
- Acetyl-CoA + Octanoyl-CoA ⇌ CoA + 3-Oxodecanoyl-CoA in the cytosol. Octanoyl-CoA:acetyl-CoA C-acyltransferase (EC 2.3.1.16), encoded by PKB_RS19655 and PKB_RS20915 and PKB_RS22915 and PKB_RS15540 and PKB_RS13975 and PKB_RS09450 and PKB_RS15400 and PKB_RS25170 and PKB_RS18680 and PKB_RS24395 and PKB_RS20980.
- (S)-Hydroxyoctanoyl-CoA ⇌ H2O + (2E)-Octenoyl-CoA in the cytosol. (S)-Hydroxyoctanoyl-CoA hydro-lyase (EC 4.2.1.17, 4.2.1.74), encoded by PKB_RS22700 and PKB_RS04530 and PKB_RS00590 and PKB_RS27220 and PKB_RS05845 and PKB_RS20995 and PKB_RS21005 and PKB_RS00245 and PKB_RS18685.
- Acetyl-CoA + Decanoyl-CoA ⇌ CoA + 3-Oxododecanoyl-CoA in the cytosol. Decanoyl-CoA:acetyl-CoA C-acyltransferase (EC 2.3.1.16), encoded by PKB_RS19655 and PKB_RS20915 and PKB_RS22915 and PKB_RS15540 and PKB_RS09450 and PKB_RS13975 and PKB_RS15400 and PKB_RS25170 and PKB_RS18680 and PKB_RS24395 and PKB_RS20980.
- NAD + (S)-3-Hydroxydodecanoyl-CoA ⇌ NADH + H+ + 3-Oxododecanoyl-CoA in the cytosol. (S)-3-Hydroxydodecanoyl-CoA:NAD+ oxidoreductase (EC 1.1.1.211, 1.1.1.35), encoded by PKB_RS28425 and PKB_RS20640 and PKB_RS15405 and PKB_RS00220 and PKB_RS09455 and PKB_RS27220 and PKB_RS00245 and PKB_RS18685.
- NAD + (S)-Hydroxyhexanoyl-CoA ⇌ NADH + H+ + 3-Oxohexanoyl-CoA in the cytosol. (S)-Hydroxyhexanoyl-CoA:NAD+ oxidoreductase (EC 1.1.1.211, 1.1.1.35), encoded by PKB_RS28425 and PKB_RS15405 and PKB_RS20640 and PKB_RS00220 and PKB_RS09455 and PKB_RS27220 and PKB_RS00245 and PKB_RS18685.
- Acetyl-CoA + Butyryl-CoA ⇌ CoA + 3-Oxohexanoyl-CoA in the cytosol. butanoyl-CoA:acetyl-CoA C-butanoyltransferase (EC 2.3.1.16, 2.3.1.9), encoded by (PKB_RS19655 and PKB_RS20915 and PKB_RS22915 and PKB_RS15540 and PKB_RS09450 and PKB_RS13975 and PKB_RS15400 and PKB_RS25170 and PKB_RS18680 and PKB_RS24395 and PKB_RS20980) or (PKB_RS19655 and PKB_RS20915 and PKB_RS22915 and PKB_RS15540 and PKB_RS13975 and PKB_RS09450 and PKB_RS15400 and PKB_RS25170 and PKB_RS18680 and PKB_RS24395 and PKB_RS21615 and PKB_RS20980).
- (S)-3-Hydroxytetradecanoyl-CoA ⇌ H2O + (2E)-Tetradecenoyl-CoA in the cytosol. (S)-3-Hydroxytetradecanoyl-CoA hydro-lyase (EC 4.2.1.17, 4.2.1.74), encoded by PKB_RS22700 and PKB_RS04530 and PKB_RS00590 and PKB_RS20995 and PKB_RS05845 and PKB_RS27220 and PKB_RS21005 and PKB_RS00245 and PKB_RS18685.
- (S)-Hydroxyhexanoyl-CoA → H2O + (2E)-Hexenoyl-CoA in the cytosol. (S)-Hydroxyhexanoyl-CoA hydro-lyase (EC 4.2.1.-, 4.2.1.17, 4.2.1.74), no gene assigned.